Trehalose biosynthesis in Paramicrobacterium humi

Class: Glycan biosynthesis. Proteins placed by automatic annotation (unreviewed entries).

Member: trehalose-phosphatase (EC 3.1.3.12). Genes: SAMN04489806_3193 (A0A1H4TFZ2)
  alpha,alpha-trehalose 6-phosphate + H2O = alpha,alpha-trehalose + phosphate [RHEA:23420]
Other members. Genes: SAMN04489806_1802 (A0A1H4MBY2)
